Vesicle trafficking > post-Golgi trafficking > clathrin coated vesicle (CCV) machinery > TPLATE cargo co-adaptor complex > component CAP1/ECA4
Populus trichocarpa, MapMan bin assignment (PLAZA 5.0)

Identifier: 22.3.1.7.6
Parent bin: Vesicle trafficking > post-Golgi trafficking > clathrin coated vesicle (CCV) machinery > TPLATE cargo co-adaptor complex

Genes assigned to this bin (4):
LOC7470083 LOC7458371 LOC7474684 LOC7468642
